Organism: Vreelandella zhuhanensis. Proteins placed by automatic annotation (unreviewed entries).

Member: enoyl-[acyl-carrier-protein] reductase (NADH) (EC 1.3.1.9). Genes: fabI (GPM19_00705, A0A7X3GY68)
  a 2,3-saturated acyl-[ACP] + NAD(+) = a (2E)-enoyl-[ACP] + NADH + H(+) [RHEA:10240]
Member: enoyl-[acyl-carrier-protein] reductase (NADH) (EC 1.3.1.9); trans-2-enoyl-CoA reductase (NAD(+)) (EC 1.3.1.44). Genes: fabV (GPM19_04595, A0A7X3KR10)
  a 2,3-saturated acyl-[ACP] + NAD(+) = a (2E)-enoyl-[ACP] + NADH + H(+) [RHEA:10240]
  a 2,3-saturated acyl-CoA + NAD(+) = a (2E)-enoyl-CoA + NADH + H(+) [RHEA:18177]
Member: 3-hydroxyacyl-[acyl-carrier-protein] dehydratase (EC 4.2.1.59); trans-2-decenoyl-[acyl-carrier-protein] isomerase (EC 5.3.3.14). Genes: fabA (GPM19_11665, A0A7X3KQT7)
  a (3R)-hydroxyacyl-[ACP] = a (2E)-enoyl-[ACP] + H2O [RHEA:13097]
  (3R)-hydroxydecanoyl-[ACP] = (2E)-decenoyl-[ACP] + H2O [RHEA:41860]
  (2E)-decenoyl-[ACP] = (3Z)-decenoyl-[ACP] [RHEA:23568]
Member: 3-oxoacyl-[acyl-carrier-protein] reductase (EC 1.1.1.100). Genes: fabG (GPM19_00945, A0A7X3GXL9)
  a (3R)-hydroxyacyl-[ACP] + NADP(+) = a 3-oxoacyl-[ACP] + NADPH + H(+) [RHEA:17397]
Member: beta-ketoacyl-[acyl-carrier-protein] synthase I (EC 2.3.1.41). Genes: fabB (GPM19_11660, A0A7X3KQT9)
  a fatty acyl-[ACP] + malonyl-[ACP] + H(+) = a 3-oxoacyl-[ACP] + holo-[ACP] + CO2 [RHEA:22836]
  (3Z)-decenoyl-[ACP] + malonyl-[ACP] + H(+) = 3-oxo-(5Z)-dodecenoyl-[ACP] + holo-[ACP] + CO2 [RHEA:54940]
Member: beta-ketoacyl-[acyl-carrier-protein] synthase I (EC 2.3.1.41); beta-ketoacyl-[acyl-carrier-protein] synthase II (EC 2.3.1.179). Genes: fabF (GPM19_00935, A0A7X3GY97)
  a fatty acyl-[ACP] + malonyl-[ACP] + H(+) = a 3-oxoacyl-[ACP] + holo-[ACP] + CO2 [RHEA:22836]
  (9Z)-hexadecenoyl-[ACP] + malonyl-[ACP] + H(+) = 3-oxo-(11Z)-octadecenoyl-[ACP] + holo-[ACP] + CO2 [RHEA:55040]
Other members. Genes: GPM19_00550 (A0A7X3GY50), acpP (GPM19_00940, A0A7X3GZF7)

Pathway: fatty acid biosynthesis (lipid metabolism) in Vreelandella zhuhanensis.
